Cell wall organisation > cutin and suberin > cuticular lipid formation > alkane-forming pathway > CER1-CER3 alkane-forming complex > electron supply module > NADH:cytochrome-b5 reductase (CBR)
Triticum aestivum, MapMan bin assignment (PLAZA 5.0)

Identifier: 21.9.1.7.1.3.1
Parent bin: Cell wall organisation > cutin and suberin > cuticular lipid formation > alkane-forming pathway > CER1-CER3 alkane-forming complex > electron supply module

Genes assigned to this bin (6):
LOC123060440, LOC123062399, LOC123071180, LOC123079540, LOC123137460, LOC123182408
